FoF1-type ATP synthase in Dysgonomonas HDW5A

Genome GCF_011299555.1 (Bacteroidota); 8 of 12 orthologous groups present.

- AtpA, FoF1-type ATP synthase, alpha subunit (COG0056; EC 7.1.2.2): G7050_RS00875 (WP_166109829.1, 528 aa)
  ATP + H2O + 4 H(+)(in) = ADP + phosphate + 5 H(+)(out)
- AtpD, FoF1-type ATP synthase, beta subunit (COG0055; EC 7.1.2.2): G7050_RS00840 (WP_166109816.1, 508 aa)
  ATP + H2O + 4 H(+)(in) = ADP + phosphate + 5 H(+)(out)
- AtpG, FoF1-type ATP synthase, gamma subunit (COG0224; EC 7.1.2.2): G7050_RS00880 (WP_166109831.1, 301 aa)
  ATP + H2O + 4 H(+)(in) = ADP + phosphate + 5 H(+)(out)
- AtpH, FoF1-type ATP synthase, delta subunit (COG0712; EC 7.1.2.2): G7050_RS00870 (WP_166109827.1, 184 aa)
  ATP + H2O + 4 H(+)(in) = ADP + phosphate + 5 H(+)(out)
- AtpC, FoF1-type ATP synthase, epsilon subunit (COG0355; EC 7.1.2.2): G7050_RS00845 (WP_166109820.1, 81 aa)
  ATP + H2O + 4 H(+)(in) = ADP + phosphate + 5 H(+)(out)
- AtpB, FoF1-type ATP synthase, membrane subunit a (COG0356; EC 7.1.2.2): G7050_RS00855 (WP_255499287.1, 349 aa)
  ATP + H2O + 4 H(+)(in) = ADP + phosphate + 5 H(+)(out)
- AtpF, FoF1-type ATP synthase, membrane subunit b or b' (COG0711; EC 7.1.2.2): G7050_RS00865 (WP_166117606.1, 166 aa)
  ATP + H2O + 4 H(+)(in) = ADP + phosphate + 5 H(+)(out)
- AtpE, FoF1-type ATP synthase, membrane subunit c/Archaeal/vacuolar-type H+-ATPase, subunit K (COG0636; EC 7.1.2.2): G7050_RS00860 (WP_050708158.1, 84 aa)
  ATP + H2O + 4 H(+)(in) = ADP + phosphate + 5 H(+)(out)
Not found in this genome: AtpI (COG3312), AtpZ (COG5336), Atp1 (COG5756), AtpR (COG5757)
